(R)-pantothenate biosynthesis in Flavisolibacter tropicus

Class: Cofactor biosynthesis. Proteins placed by automatic annotation (unreviewed entries).

Sub-pathway: (R)-pantoate from 3-methyl-2-oxobutanoate
Step 1 of 2: 3-methyl-2-oxobutanoate hydroxymethyltransferase (EC 2.1.2.11). Genes: panB (SY85_01765, A0A172TQR5)
  (6R)-5,10-methylene-5,6,7,8-tetrahydrofolate + 3-methyl-2-oxobutanoate + H2O = 2-dehydropantoate + (6S)-5,6,7,8-tetrahydrofolate [RHEA:11824]

Sub-pathway: beta-alanine from L-aspartate
Step 1 of 1: aspartate 1-decarboxylase (EC 4.1.1.11). Genes: panD (SY85_01790, A0A172TQW4), panD (SY85_04000, A0A172TRT0)
  L-aspartate + H(+) = beta-alanine + CO2 [RHEA:19497]

Sub-pathway: (R)-pantothenate from (R)-pantoate and beta-alanine
Step 1 of 1: pantoate--beta-alanine ligase (AMP-forming) (EC 6.3.2.1). Genes: panC (SY85_01795, A0A172TQR9)
  (R)-pantoate + beta-alanine + ATP = (R)-pantothenate + AMP + diphosphate + H(+) [RHEA:10912]
